Toluene degradation - Xanthomonas citri subsp. citri 306
KEGG pathway xct00623
Organism: Xanthomonas citri subsp. citri 306 (Prokaryotes > Bacteria > other Gammaproteobacteria > Xanthomonas)
Derived from the reference map by orthology, which does not show that the pathway is active here.
Class: Metabolism > Xenobiotics biodegradation and metabolism

Reactions:
Benzaldehyde => Benzoate. Benzaldehyde + NAD+ + H2O <=> Benzoate + NADH + H+ (R01419, EC 1.2.1.28). Catalysed by benzaldehyde dehydrogenase (NAD): J151_00475.
3-Hydroxybenzaldehyde => 3-Hydroxybenzoate. 3-Hydroxybenzaldehyde + NAD+ + H2O <=> 3-Hydroxybenzoate + NADH + H+ (R07667, EC 1.2.1.28). Catalysed by benzaldehyde dehydrogenase (NAD): J151_00475.
4-Hydroxybenzaldehyde => 4-Hydroxybenzoate. 4-Hydroxybenzaldehyde + NAD+ + H2O <=> 4-Hydroxybenzoate + NADH + H+ (R01293, EC 1.2.1.28). Catalysed by benzaldehyde dehydrogenase (NAD): J151_00475.
